Hypericibacter-adhaerens (paromita98/RECONSTRUCTION-OF-GENOME-SCALE-METABOLIC-MODEL): L-arabinose degradation III
Organism: Hypericibacter adhaerens
4 reactions and 23 genes.

reaction | equation | compartment | EC | gene rule | PMID
rxn01830_c0: L-Arabinono-1,4-lactone lactonohydrolase | H2O + L-Arabinono-1,4-lactone <=> H+ + L-Arabinonate | cytosol | 3.1.1.15 | - | -
rxn01828_c0: L-Arabinonate hydro-lyase | L-Arabinonate => H2O + 2-Dehydro-3-deoxy-L-pentonate | cytosol | 4.2.1.25 | NZ_CP042582_1_2320222_2321865 or NZ_CP042582_1_3165393_3163669 or NZ_CP042582_1_4397111_4395276 | -
rxn01633_c0: 2-Dehydro-3-deoxy-L-arabinonate hydro-lyase | 2-Dehydro-3-deoxy-L-pentonate => H2O + 2,5-Dioxopentanoate | cytosol | 4.2.1.43 | NZ_CP042582_1_3162836_3161874 | -
rxn00196_c0: 2,5-dioxopentanoate:NADP+ 5-oxidoreductase | H2O + NADP + 2,5-Dioxopentanoate <=> 2 H+ + 2-Oxoglutarate + NADPH | cytosol | 1.2.1.3, 1.1.1.70 | NZ_CP042582_1_1089426_1090826 or NZ_CP042582_1_1453657_1452206 or NZ_CP042582_1_1991467_1992936 or NZ_CP042582_1_2425901_2427379 or NZ_CP042582_1_2951513_2950020 or NZ_CP042582_1_2965611_2967056 or NZ_CP042582_1_3060313_3058838 or NZ_CP042582_1_3361467_3360052 or NZ_CP042582_1_4032041_4030596 or NZ_CP042582_1_4076537_4075089 or NZ_CP042582_1_4664060_4662630 or NZ_CP042582_1_5062101_5063570 or NZ_CP042582_1_5118402_5119871 or NZ_CP042582_1_5321952_5320549 or NZ_CP042582_1_5355824_5357293 or NZ_CP042582_1_714560_713142 or NZ_CP042582_1_716219_714801 or NZ_CP042582_1_722173_720722 or NZ_CP042582_1_957143_958567 | -

Genes: NZ_CP042582_1_1089426_1090826, NZ_CP042582_1_1453657_1452206, NZ_CP042582_1_1991467_1992936, NZ_CP042582_1_2425901_2427379, NZ_CP042582_1_2951513_2950020, NZ_CP042582_1_2965611_2967056, NZ_CP042582_1_3060313_3058838, NZ_CP042582_1_3361467_3360052, NZ_CP042582_1_4032041_4030596, NZ_CP042582_1_4076537_4075089, NZ_CP042582_1_4664060_4662630, NZ_CP042582_1_5062101_5063570, NZ_CP042582_1_5118402_5119871, NZ_CP042582_1_5321952_5320549, NZ_CP042582_1_5355824_5357293, NZ_CP042582_1_714560_713142, NZ_CP042582_1_716219_714801, NZ_CP042582_1_722173_720722, NZ_CP042582_1_957143_958567, NZ_CP042582_1_3162836_3161874, NZ_CP042582_1_2320222_2321865, NZ_CP042582_1_3165393_3163669, NZ_CP042582_1_4397111_4395276